Organism: Thioflavicoccus mobilis 8321. Proteins placed by automatic annotation (unreviewed entries).

Sub-pathway: 7,8-diaminononanoate from 8-amino-7-oxononanoate (SAM route)
Step 1 of 1: adenosylmethionine--8-amino-7-oxononanoate transaminase (EC 2.6.1.62). Genes: bioA (Thimo_3436, L0H1K4)
  (8S)-8-amino-7-oxononanoate + S-adenosyl-L-methionine = S-adenosyl-4-methylsulfanyl-2-oxobutanoate + (7R,8S)-7,8-diammoniononanoate [RHEA:16861]

Sub-pathway: biotin from 7,8-diaminononanoate
Step 1 of 2: dethiobiotin synthase (EC 6.3.3.3). Genes: bioD (Thimo_3027, L0GY75)
  (7R,8S)-7,8-diammoniononanoate + CO2 + ATP = (4R,5S)-dethiobiotin + ADP + phosphate + 3 H(+) [RHEA:15805]
Step 2 of 2: biotin synthase (EC 2.8.1.6). Genes: bioB (Thimo_3031, L0H0Y6)
  (4R,5S)-dethiobiotin + (sulfur carrier)-SH + 2 reduced [2Fe-2S]-[ferredoxin] + 2 S-adenosyl-L-methionine = (sulfur carrier)-H + biotin + 2 5'-deoxyadenosine + 2 L-methionine + 2 oxidized [2Fe-2S]-[ferredoxin] [RHEA:22060]

Not placed at a step:
Member: malonyl-[acyl-carrier protein] O-methyltransferase (EC 2.1.1.197). Genes: bioC (Thimo_3028, L0H2A3)
  malonyl-[ACP] + S-adenosyl-L-methionine = malonyl-[ACP] methyl ester + S-adenosyl-L-homocysteine [RHEA:17105]
Member: 8-amino-7-oxononanoate synthase (EC 2.3.1.47). Genes: bioF (Thimo_3030, L0H0G8)
  6-carboxyhexanoyl-[ACP] + L-alanine + H(+) = (8S)-8-amino-7-oxononanoate + holo-[ACP] + CO2 [RHEA:42288]
Member: pimeloyl-[acyl-carrier protein] methyl ester esterase (EC 3.1.1.85). Genes: bioH (Thimo_3029, L0H242)
  6-carboxyhexanoyl-[ACP] methyl ester + H2O = 6-carboxyhexanoyl-[ACP] + methanol + H(+) [RHEA:42700]

Pathway: biotin biosynthesis (cofactor biosynthesis) in Thioflavicoccus mobilis 8321.
